Organism: Mucor ambiguus. Proteins placed by automatic annotation (unreviewed entries).

Member: gluconokinase (EC 2.7.1.12). Genes: MAM1_0009c01029 (A0A0C9LQN4)
  D-gluconate + ATP = 6-phospho-D-gluconate + ADP + H(+) [RHEA:19433]

Pathway: D-gluconate degradation (carbohydrate acid metabolism) in Mucor ambiguus.
